# Biosynthesis of unsaturated fatty acids - Pollutimonas thiosulfatoxidans
KEGG pathway pus01040
Organism: Pollutimonas thiosulfatoxidans (Prokaryotes > Bacteria > Betaproteobacteria > Pollutimonas)
Projected from a reference pathway through KEGG orthologs, so not all of it need apply to this organism.
Only part of this genome's gene assignments is listed here.
Class: Metabolism > Lipid metabolism

Reactions:
* Palmitoyl-CoA => Hexadecanoic acid. Palmitoyl-CoA + H2O <=> CoA + Hexadecanoic acid (R01274, EC 3.1.2.-). Catalysed by acyl-CoA thioesterase: CKA81_09665.
